UMP biosynthesis via de novo pathway in Stenotrophomonas ginsengisoli

Class: Pyrimidine metabolism. Proteins placed by automatic annotation (unreviewed entries).

Sub-pathway: (S)-dihydroorotate from bicarbonate
Step 1 of 3: carbamoyl-phosphate synthase (glutamine-hydrolyzing) (EC 6.3.5.5); glutaminase (EC 3.5.1.2). Genes: carA (ABB30_02820, A0A0R0D9N5)
  hydrogencarbonate + L-glutamine + 2 ATP + H2O = carbamoyl phosphate + L-glutamate + 2 ADP + phosphate + 2 H(+) [RHEA:18633]
  L-glutamine + H2O = L-glutamate + NH4(+) [RHEA:15889]
Step 1 of 3: carbamoyl-phosphate synthase (glutamine-hydrolyzing) (EC 6.3.5.5); carbamoyl-phosphate synthase (ammonia) (EC 6.3.4.16). Genes: carB (ABB30_02815, A0A0R0DLH2)
  hydrogencarbonate + L-glutamine + 2 ATP + H2O = carbamoyl phosphate + L-glutamate + 2 ADP + phosphate + 2 H(+) [RHEA:18633]
  hydrogencarbonate + NH4(+) + 2 ATP = carbamoyl phosphate + 2 ADP + phosphate + 2 H(+) [RHEA:18029]
Step 2 of 3: aspartate carbamoyltransferase (EC 2.1.3.2). Genes: pyrB (ABB30_01900, A0A0R0DNE4)
  carbamoyl phosphate + L-aspartate = N-carbamoyl-L-aspartate + phosphate + H(+) [RHEA:20013]

Sub-pathway: orotate from (S)-dihydroorotate (quinone route)
Step 1 of 1: dihydroorotate dehydrogenase (quinone) (EC 1.3.5.2). Genes: pyrD (ABB30_14325, A0A0R0D923)
  (S)-dihydroorotate + a quinone = orotate + a quinol [RHEA:30187]

Sub-pathway: UMP from orotate
Step 1 of 2: orotate phosphoribosyltransferase (EC 2.4.2.10). Genes: pyrE (ABB30_05800, A0A0R0DGR8)
  orotidine 5'-phosphate + diphosphate = orotate + 5-phospho-alpha-D-ribose 1-diphosphate [RHEA:10380]
Step 2 of 2: orotidine-5'-phosphate decarboxylase (EC 4.1.1.23). Genes: pyrF (ABB30_01425, A0A0R0DC88)
  orotidine 5'-phosphate + H(+) = UMP + CO2 [RHEA:11596]
